Carbohydrate metabolism > gluconeogenesis > pyruvate orthophosphate dikinase activity
Avicennia marina, MapMan bin assignment (PLAZA 5.0)

Identifier: 3.10.2
Parent bin: Carbohydrate metabolism > gluconeogenesis
Child terms with annotated genes: Carbohydrate metabolism > gluconeogenesis > pyruvate orthophosphate dikinase activity > pyruvate orthophosphate dikinase (3); Carbohydrate metabolism > gluconeogenesis > pyruvate orthophosphate dikinase activity > regulatory pyruvate orthophosphate dikinase kinase (2)

Carbohydrate metabolism > gluconeogenesis > pyruvate orthophosphate dikinase activity > pyruvate orthophosphate dikinase (3):
MSTRG.10030 MSTRG.10031 MSTRG.3971

Carbohydrate metabolism > gluconeogenesis > pyruvate orthophosphate dikinase activity > regulatory pyruvate orthophosphate dikinase kinase (2):
- MSTRG.13160
- MSTRG.14649
